Fatty acid biosynthesis in unclassified Leptotrichia (metagenomic species pangenome msp_1786)
Subsystem of Gut microbiome atlas model msp_1786, a genome-scale metabolic model of unclassified Leptotrichia (metagenomic species pangenome msp_1786). It holds 26 reactions.
The model file names no subsystems; reactions are grouped by the subsystem or pathway that their identifiers have in BiGG, VMH, KEGG or MetaCyc, so a group may be only a fragment of its pathway.

1. Acetyl-CoA:carbon-dioxide ligase (ADP-forming) (rxn00533), EC 6.4.1.2
   ATP + Acetyl-CoA + H2CO3 ⇌ ADP + Phosphate + H+ + Malonyl-CoA  (cytosol)

2. malonyl-ACP:[acyl-carrier-protein] transferase (rxn05465), EC 2.3.1.0, 2.3.1.39, 2.3.1.85, 2.3.1.86
   Malonyl-CoA + ACP ⇌ CoA + Malonyl-acyl-carrierprotein-  (cytosol)

3. Palmitate:CoA ligase (AMP-forming) (rxn00947), EC 6.2.1.3
   ATP + CoA + H+ + Palmitate → PPi + AMP + Palmitoyl-CoA  (cytosol)

4. (3R)-3-Hydroxybutanoyl-[acyl-carrier-protein] hydro-lyase (rxn05329), EC 4.2.1.58
   (R)-3-Hydroxybutanoyl-[acyl-carrier protein] ⇌ H2O + But-2-enoyl-[acyl-carrier protein]  (cytosol)

5. Butyryl-[acyl-carrier protein]:malonyl-CoA (rxn05322), EC 1.3.1.9, 2.3.1.86
   NADH + H+ + But-2-enoyl-[acyl-carrier protein] → NAD + Butyryl-ACP  (cytosol)

6. (3R)-3-Hydroxypalmitoyl-[acyl-carrier-protein]:NADP+ oxidoreductase (rxn05336), EC 1.1.1.100, 2.3.1.85, 2.3.1.86
   NADPH + H+ + 3-oxohexadecanoyl-acp → NADP + R-3-hydroxypalmitoyl-acyl-carrierprotein-  (cytosol)

7. (3R)-3-Hydroxypalmitoyl-[acyl-carrier-protein] hydro-lyase (rxn05332), EC 2.3.1.85, 2.3.1.86, 4.2.1.61
   R-3-hydroxypalmitoyl-acyl-carrierprotein- ⇌ H2O + (2E)-Hexadecenoyl-[acp]  (cytosol)

8. Hexadecanoyl-[acyl-carrier protein]:malonyl-CoA (rxn05328), EC 1.3.1.9, 2.3.1.86
   NADH + H+ + (2E)-Hexadecenoyl-[acp] → NAD + hexadecanoyl-acp  (cytosol)

9. (3R)-3-Hydroxyhexanoyl-[acyl-carrier-protein]:NADP+ oxidoreductase (rxn05337), EC 1.1.1.100, 2.3.1.85, 2.3.1.86
   NADPH + H+ + 3-Oxohexanoyl-[acp] → NADP + D-3-Hydroxyhexanoyl-[acp]  (cytosol)

10. (3R)-3-Hydroxybutanoyl-[acyl-carrier-protein] hydro-lyase (rxn05330), EC 2.3.1.85, 2.3.1.86, 4.2.1.58
   D-3-Hydroxyhexanoyl-[acp] ⇌ H2O + (2E)-Hexenoyl-[acp]  (cytosol)

11. Hexanoyl-[acyl-carrier protein]:malonyl-CoA (rxn05326), EC 1.3.1.9, 2.3.1.86
   NADH + H+ + (2E)-Hexenoyl-[acp] → NAD + Hexanoyl-ACP  (cytosol)

12. (3R)-3-Hydroxydecanoyl-[acyl-carrier-protein]:NADP+ oxidoreductase (rxn05338), EC 1.1.1.100, 2.3.1.85, 2.3.1.86
   NADPH + H+ + 3-oxodecanoyl-acp → NADP + (R)-3-Hydroxydecanoyl-[acyl-carrier protein]  (cytosol)

13. (3R)-3-Hydroxybutanoyl-[acyl-carrier-protein] hydro-lyase (rxn05333), EC 2.3.1.85, 2.3.1.86, 4.2.1.58, 4.2.1.60, 4.2.1.61
   (R)-3-Hydroxydecanoyl-[acyl-carrier protein] ⇌ H2O + (2E)-Decenoyl-[acp]  (cytosol)

14. Decanoyl-[acyl-carrier protein]:malonyl-CoA (rxn05327), EC 1.3.1.9, 2.3.1.86
   NADH + H+ + (2E)-Decenoyl-[acp] → NAD + Decanoyl-ACP  (cytosol)

15. (3R)-3-Hydroxybutanoyl-[acyl-carrier protein]:NADP+ oxidoreductase (rxn05339), EC 1.1.1.100, 2.3.1.85, 2.3.1.86
   NADP + (R)-3-Hydroxybutanoyl-[acyl-carrier protein] ⇌ NADPH + H+ + Acetoacetyl-ACP  (cytosol)

16. (3R)-3-Hydroxydodecanoyl-[acyl-carrier-protein]:NADP+ oxidoreductase (rxn05340), EC 1.1.1.100, 2.3.1.85, 2.3.1.86
   NADPH + H+ + 3-oxododecanoyl-acp → NADP + D-3-Hydroxydodecanoyl-[acp]  (cytosol)

17. (3R)-3-Hydroxybutanoyl-[acyl-carrier-protein] hydro-lyase (rxn05331), EC 2.3.1.85, 2.3.1.86, 4.2.1.58, 4.2.1.60, 4.2.1.61
   D-3-Hydroxydodecanoyl-[acp] ⇌ H2O + (2E)-Dodecenoyl-[acp]  (cytosol)

18. Dodecanoyl-[acyl-carrier protein]:malonyl-CoA (rxn05324), EC 1.3.1.9, 2.3.1.86
   NADH + H+ + (2E)-Dodecenoyl-[acp] → NAD + Dodecanoyl-ACP  (cytosol)

19. (3R)-3-Hydroxyoctanoyl-[acyl-carrier-protein]:NADP+ oxidoreductase (rxn05341), EC 1.1.1.100, 2.3.1.85, 2.3.1.86
   NADPH + H+ + 3-oxooctanoyl-acp → NADP + (R)-3-Hydroxyoctanoyl-[acyl-carrier protein]  (cytosol)

20. (3R)-3-Hydroxybutanoyl-[acyl-carrier-protein] hydro-lyase (rxn05334), EC 2.3.1.85, 2.3.1.86, 4.2.1.58, 4.2.1.59, 4.2.1.61
   (R)-3-Hydroxyoctanoyl-[acyl-carrier protein] ⇌ H2O + (2E)-Octenoyl-[acp]  (cytosol)

21. Octanoyl-[acyl-carrier protein]:malonyl-CoA (rxn05325), EC 1.3.1.9, 2.3.1.86
   NADH + H+ + (2E)-Octenoyl-[acp] → NAD + Octanoyl-ACP  (cytosol)

22. (3R)-3-Hydroxytetradecanoyl-[acyl-carrier-protein]:NADP+ (rxn05342), EC 1.1.1.100, 2.3.1.85, 2.3.1.86
   NADPH + H+ + 3-oxotetradecanoyl-acp → NADP + HMA  (cytosol)

23. (3R)-3-Hydroxypalmitoyl-[acyl-carrier-protein] hydro-lyase (rxn05335), EC 2.3.1.85, 2.3.1.86, 4.2.1.61
   HMA ⇌ H2O + (2E)-Tetradecenoyl-[acp]  (cytosol)

24. Tetradecanoyl-[acyl-carrier protein]:malonyl-CoA (rxn05323), EC 1.3.1.9, 2.3.1.86
   NADH + H+ + (2E)-Tetradecenoyl-[acp] → NAD + Myristoyl-ACP  (cytosol)

25. 3oxoacyl-acp reductase (c18:0) (rxn07577), EC 1.1.1.100
   NADPH + H+ + 3-Oxostearoyl-[acp] → NADP + 3-Hydroxystearoyl-[acp]  (cytosol)

26. 3hydroxyacyl-acp dehydratase (c18:0) (rxn07578), EC 4.2.1.-
   H2O + (2E)-Octadecenoyl-[acp] → 3-Hydroxystearoyl-[acp]  (cytosol)